DTDP-L-rhamnose biosynthesis in Pigmentiphaga humi

Class: Carbohydrate biosynthesis. Proteins placed by automatic annotation (unreviewed entries).

Member: dTDP-4-dehydrorhamnose 3,5-epimerase (EC 5.1.3.13). Genes: rmlC (PIGHUM_01520, A0A3P4B1C0), rfbC (PIGHUM_02165, A0A3P4B390)
  dTDP-4-dehydro-6-deoxy-alpha-D-glucose = dTDP-4-dehydro-beta-L-rhamnose [RHEA:16969]
Member: dTDP-4-dehydrorhamnose reductase (EC 1.1.1.133). Genes: rfbD (PIGHUM_01522, A0A3P4B147), rmlD_2 (PIGHUM_02164, A0A3P4B1D0)
  dTDP-beta-L-rhamnose + NADP(+) = dTDP-4-dehydro-beta-L-rhamnose + NADPH + H(+) [RHEA:21796]
